A KEGG organism pathway
Organism: Symphalangus syndactylus (siamang) (Eukaryotes > Animals > Mammals > Primates)
Derived from the reference map by orthology, which does not show that the pathway is active here.

[Genes]
  DNTT (129468428): DNA nucleotidylexotransferase [K00977; EC 2.7.7.31]
  CD38 (129464964): ADP-ribosyl cyclase 1 [K01242; EC 3.2.2.6, 2.4.99.20]
  MME (134732900): neprilysin [K01389; EC 3.4.24.11]
  TNF (129473430): tumor necrosis factor superfamily, member 2 [K03156]
  CD55 (129458487): decay accelerating factor [K04006]
  CD59 (129484268): CD59 antigen [K04008]
  CR1 (129458600): (RefSeq) complement receptor type 1 [K04011]
  CR2 (129458601): complement receptor type 2 [K04012]
  IL1A (129462036): interleukin 1 alpha [K04383]
  IL1R1 (129462244): interleukin 1 receptor type I [K04386]
  IL1R2 (129462554): interleukin 1 receptor type II [K04387]
  CD14 (129485702): monocyte differentiation antigen CD14 [K04391]
  IL1B (129462037): interleukin 1 beta [K04519]
  IL3 (129493430): interleukin 3 [K04736]
  IL3RA (129475032): interleukin 3 receptor alpha [K04737]
  129478500: interleukin 6 receptor [K05055]
  IL6R (134734343): interleukin 6 receptor [K05055]
  IL11RA (129490226): interleukin 11 receptor alpha [K05056]
  129490286: interleukin 11 receptor alpha [K05056]
  CSF3R (129468822): granulocyte colony-stimulating factor receptor [K05061]
  129475033: granulocyte-macrophage colony-stimulating factor receptor alpha [K05066]
  129475916: granulocyte-macrophage colony-stimulating factor receptor alpha [K05066]
  IL5RA (129471248): interleukin 5 receptor alpha [K05067]
  IL2RA (129491850): interleukin 2 receptor alpha [K05068]
  IL4R (129457483): interleukin 4 receptor [K05071]
  IL7R (129464523): interleukin 7 receptor [K05072]
  IL9R (129475942): interleukin 9 receptor [K05073]
  EPOR (129460915): erythropoietin receptor [K05079]
  CSF1R (129486171): macrophage colony-stimulating factor 1 receptor [K05090; EC 2.7.10.1]
  KIT (129491016): proto-oncogene tyrosine-protein kinase Kit [K05091; EC 2.7.10.1]
  FLT3 (129463671): fms-related tyrosine kinase 3 [K05092; EC 2.7.10.1]
  IL6 (129479410): interleukin 6 [K05405]
  IL11 (129459910): interleukin 11 [K05417]
  CSF3 (129470405): granulocyte colony-stimulating factor [K05423]
  CSF2 (129493023): granulocyte-macrophage colony-stimulating factor [K05427]
  IL5 (129493358): interleukin 5 [K05428]
  IL4 (129493362): interleukin 4 [K05430]
  IL7 (129486530): interleukin 7 [K05431]
  EPO (129490549): erythropoietin [K05437]
  CSF1 (134733799): macrophage colony-stimulating factor 1 [K05453]
  FLT3LG (129459935): fms-related tyrosine kinase 3 ligand [K05454]
  KITLG (129460082): KIT ligand [K05461]
  CD44 (129484241): CD44 antigen [K06256]
  CD36 (129484004): (RefSeq) platelet glycoprotein 4 [K06259]
  GP5 (134733185): platelet glycoprotein V [K06260]
  GP1BA (129469697): platelet glycoprotein Ib alpha chain [K06261]
  GP1BB (129468295): platelet glycoprotein Ib beta chain [K06262]
  GP9 (129471023): platelet glycoprotein IX [K06263]
  CD1D (134733948): T-cell surface glycoprotein CD1 [K06448]
  CD1C (134733949): T-cell surface glycoprotein CD1 [K06448]
  CD1A (134734745): T-cell surface glycoprotein CD1 [K06448]
  CD1B (134734746): T-cell surface glycoprotein CD1 [K06448]
  CD1E (134734748): T-cell surface glycoprotein CD1 [K06448]
  CD2 (134733846): T-cell surface glycoprotein CD2 [K06449]
  CD3D (129479736): T-cell surface glycoprotein CD3 delta chain [K06450]
  CD3E (129479735): T-cell surface glycoprotein CD3 epsilon chain [K06451]
  CD3G (129479734): T-cell surface glycoprotein CD3 gamma chain [K06452]
  CD4 (129481919): T-cell surface glycoprotein CD4 [K06454]
  CD5 (129488680): T-cell surface glycoprotein CD5 [K06455]
  CD7 (129462459): T-cell surface glycoprotein CD7 [K06457]
  CD8A (129462660): T-cell surface glycoprotein CD8 alpha chain [K06458]
  CD8B (129462599): T-cell surface glycoprotein CD8 beta chain [K06459]
  CD9 (129483494): CD9 antigen [K06460]
  ITGAM (129492586): (RefSeq) integrin alpha-M isoform X1 [K06461]
  CD19 (129492881): B-lymphocyte antigen CD19 [K06465]
  MS4A1 (129480757): B-lymphocyte antigen CD20 [K06466]
  CD22 (129459730): CD22 antigen [K06467]
  CD24 (129463045): CD24 antigen [K06469]
  129481793: CD24 antigen [K06469]
  129486390: CD24 antigen [K06469]
  CD33 (129459692): CD33 antigen [K06473]
  129460401: CD33 antigen [K06473]
  CD34 (129458604): CD34 antigen [K06474]
  ITGA2B (129469534): integrin alpha 2B [K06476]
  ITGA1 (129467847): integrin alpha 1 [K06480]
  ITGA2 (129467461): integrin alpha 2 [K06481]
  ITGA3 (129469935): integrin alpha 3 [K06482]
  ITGA4 (129488127): integrin alpha 4 [K06483]
  ITGA5 (129465393): integrin alpha 5 [K06484]
  ITGA6 (129488053): integrin alpha 6 [K06485]
  ITGB3 (129470172): (RefSeq) integrin beta-3 [K06493]
  FCGR1A (134733881): (RefSeq) high affinity immunoglobulin gamma Fc receptor I isoform X1 [K06498]
  TFRC (129467855): transferrin receptor [K06503]
  GYPA (129480327): glycophorin A [K06575]
  129472866: MHC class II antigen [K06752]
  129472868: MHC class II antigen [K06752]
  129472884: MHC class II antigen [K06752]
  129472885: MHC class II antigen [K06752]
  129472887: MHC class II antigen [K06752]
  129472888: MHC class II antigen [K06752]
  129473012: MHC class II antigen [K06752]
  129473013: MHC class II antigen [K06752]
  129473271: MHC class II antigen [K06752]
  129473394: MHC class II antigen [K06752]
  129473399: MHC class II antigen [K06752]
  129473414: MHC class II antigen [K06752]
  129473425: MHC class II antigen [K06752]
  134735693: MHC class II antigen [K06752]
  THPO (134733144): thrombopoietin [K06854]
  ANPEP (129482081): (RefSeq) aminopeptidase N [K11140; EC 3.4.11.2]

This pathway is Hematopoietic cell lineage - Symphalangus syndactylus (siamang).
KEGG pathway ssyn04640
Class: Organismal Systems > Immune system
